Glycerophospholipid metabolism in Alteromonas mediterranea DE

Class: Membrane lipid metabolism. Proteins placed by automatic annotation (unreviewed entries).

Member: glycerol-3-phosphate dehydrogenase [NAD(P)(+)] (EC 1.1.1.94); glycerol-3-phosphate dehydrogenase (NAD(+)) (EC 1.1.1.8). Genes: gpsA (MADE_1002705, F2G7B0)
  sn-glycerol 3-phosphate + NAD(+) = dihydroxyacetone phosphate + NADH + H(+) [RHEA:11092]
  sn-glycerol 3-phosphate + NADP(+) = dihydroxyacetone phosphate + NADPH + H(+) [RHEA:11096]
